One subsystem of ecModel_batch (Yeast-Species-GEMs, ec_Saccharomyces_cerevisiae_GEM), a genome-scale metabolic model of Saccharomyces cerevisiae S288C: 54 reactions and 18 genes.

reaction | equation | compartment | EC | gene rule | PMID
alcohol dehydrogenase (glycerol, NADP) (arm) | D-glyceraldehyde + H+ + NADPH -> pmet_r_0164 | cytoplasm | - | YPR1 [YDR368W] or GRE3 [YHR104W] or NIT3 [YLR351C] or GCY1 [YOR120W] | -
alcohol dehydrogenase (glycerol, NADP) (No1) | pmet_r_0164 + 2.3641e-06 prot_Q12458 -> glycerol + NADP(+) | cytoplasm | - | YPR1 [YDR368W] | -
alcohol dehydrogenase (glycerol, NADP) (No2) | pmet_r_0164 + 0.00050505 prot_P38715 -> glycerol + NADP(+) | cytoplasm | - | GRE3 [YHR104W] | -
alcohol dehydrogenase (glycerol, NADP) (No3) | pmet_r_0164 + 2.0653e-06 prot_P49954 -> glycerol + NADP(+) | cytoplasm | - | NIT3 [YLR351C] | -
alcohol dehydrogenase (glycerol, NADP) (No4) | pmet_r_0164 + 1.8624e-05 prot_P14065 -> glycerol + NADP(+) | cytoplasm | - | GCY1 [YOR120W] | -
aldehyde dehydrogenase (2-methylbutanol, NADP) (arm) | 2-methylbutanal + H+ + NADPH -> pmet_r_0168 | cytoplasm | - | ADH7 [YCR105W] or YPR1 [YDR368W] or ADH6 [YMR318C] or GCY1 [YOR120W] | -
aldehyde dehydrogenase (2-methylbutanol, NADP) (No1) | pmet_r_0168 + 4.2735e-05 prot_P25377 -> 2-methylbutanol + NADP(+) | cytoplasm | - | ADH7 [YCR105W] | -
aldehyde dehydrogenase (2-methylbutanol, NADP) (No2) | 2.3641e-06 prot_Q12458 + pmet_r_0168 -> 2-methylbutanol + NADP(+) | cytoplasm | - | YPR1 [YDR368W] | -
aldehyde dehydrogenase (2-methylbutanol, NADP) (No3) | pmet_r_0168 + 4.2735e-05 prot_Q04894 -> 2-methylbutanol + NADP(+) | cytoplasm | - | ADH6 [YMR318C] | -
aldehyde dehydrogenase (2-methylbutanol, NADP) (No4) | 1.8624e-05 prot_P14065 + pmet_r_0168 -> 2-methylbutanol + NADP(+) | cytoplasm | - | GCY1 [YOR120W] | -
aldehyde dehydrogenase (2-phenylethanol, NADP) (arm) | H+ + NADPH + phenylacetaldehyde -> pmet_r_0171 | cytoplasm | - | ADH7 [YCR105W] or ADH6 [YMR318C] | -
aldehyde dehydrogenase (2-phenylethanol, NADP) (No1) | 4.2735e-05 prot_P25377 + pmet_r_0171 -> 2-phenylethanol + NADP(+) | cytoplasm | - | ADH7 [YCR105W] | -
aldehyde dehydrogenase (2-phenylethanol, NADP) (No2) | 4.2735e-05 prot_Q04894 + pmet_r_0171 -> 2-phenylethanol + NADP(+) | cytoplasm | - | ADH6 [YMR318C] | -
aldehyde dehydrogenase (isoamyl alcohol, NADP) (arm) | 3-methylbutanal + H+ + NADPH -> pmet_r_0181 | cytoplasm | - | ADH7 [YCR105W] or ADH6 [YMR318C] | -
aldehyde dehydrogenase (isoamyl alcohol, NADP) (No1) | 2.8993e-08 prot_P25377 + pmet_r_0181 -> isoamylol + NADP(+) | cytoplasm | - | ADH7 [YCR105W] | -
aldehyde dehydrogenase (isoamyl alcohol, NADP) (No2) | 2.8993e-08 prot_Q04894 + pmet_r_0181 -> isoamylol + NADP(+) | cytoplasm | - | ADH6 [YMR318C] | -
aldehyde dehydrogenase (isobutyl alcohol, NADP) (arm) | H+ + isobutyraldehyde + NADPH -> pmet_r_0184 | cytoplasm | - | ADH7 [YCR105W] or ADH6 [YMR318C] | -
aldehyde dehydrogenase (isobutyl alcohol, NADP) (No1) | 4.2735e-05 prot_P25377 + pmet_r_0184 -> isobutanol + NADP(+) | cytoplasm | - | ADH7 [YCR105W] | -
aldehyde dehydrogenase (isobutyl alcohol, NADP) (No2) | 4.2735e-05 prot_Q04894 + pmet_r_0184 -> isobutanol + NADP(+) | cytoplasm | - | ADH6 [YMR318C] | -
arabinose reductase (arm) | H+ + L-arabinose + NADPH -> pmet_r_0205 | cytoplasm | - | GRE3 [YHR104W] or NIT3 [YLR351C] | -
arabinose reductase (No1) | 1.0443e-06 prot_P38715 + pmet_r_0205 -> L-arabinitol + NADP(+) | cytoplasm | - | GRE3 [YHR104W] | -
arabinose reductase (No2) | 2.0653e-06 prot_P49954 + pmet_r_0205 -> L-arabinitol + NADP(+) | cytoplasm | - | NIT3 [YLR351C] | -
D-sorbitol dehydrogenase (D-fructose producing) (arm) | D-glucitol + NAD -> pmet_r_0323 | cytoplasm | - | SOR2 [YDL246C] or SOR1 [YJR159W] or XYL2 [YLR070C] | -
D-sorbitol dehydrogenase (D-fructose producing) (No1) | pmet_r_0323 + 4.9692e-07 prot_Q07786 -> D-fructose + H+ + NADH | cytoplasm | - | SOR2 [YDL246C] | -
D-sorbitol dehydrogenase (D-fructose producing) (No2) | pmet_r_0323 + 4.9692e-07 prot_P35497 -> D-fructose + H+ + NADH | cytoplasm | - | SOR1 [YJR159W] | -
D-sorbitol dehydrogenase (D-fructose producing) (No3) | pmet_r_0323 + 1.5873e-05 prot_Q07993 -> D-fructose + H+ + NADH | cytoplasm | - | XYL2 [YLR070C] | -
endopolygalacturonase (No1) | H2O [extracellular] + pectin [extracellular] + 4.5687e-05 prot_P47180 [cytoplasm] -> D-galacturonate [extracellular] | several | - | PGU1 [YJR153W] | -
L-lactaldehyde:NADP+ 1-oxidoreductase (arm) | H+ + methylglyoxal + NADPH -> pmet_r_0688 | cytoplasm | - | YDR541C or YGL039W or ARI1 [YGL157W] or GRE3 [YHR104W] or NIT3 [YLR351C] or GRE2 [YOL151W] | -
L-lactaldehyde:NADP+ 1-oxidoreductase (No1) | pmet_r_0688 + 2.3641e-06 prot_Q03049 -> (S)-lactaldehyde + NADP(+) | cytoplasm | - | YDR541C | -
L-lactaldehyde:NADP+ 1-oxidoreductase (No2) | pmet_r_0688 + 2.3641e-06 prot_P53183 -> (S)-lactaldehyde + NADP(+) | cytoplasm | - | YGL039W | -
L-lactaldehyde:NADP+ 1-oxidoreductase (No3) | pmet_r_0688 + 2.3641e-06 prot_P53111 -> (S)-lactaldehyde + NADP(+) | cytoplasm | - | ARI1 [YGL157W] | -
L-lactaldehyde:NADP+ 1-oxidoreductase (No4) | 1.0443e-06 prot_P38715 + pmet_r_0688 -> (S)-lactaldehyde + NADP(+) | cytoplasm | - | GRE3 [YHR104W] | -
L-lactaldehyde:NADP+ 1-oxidoreductase (No5) | 2.0653e-06 prot_P49954 + pmet_r_0688 -> (S)-lactaldehyde + NADP(+) | cytoplasm | - | NIT3 [YLR351C] | -
L-lactaldehyde:NADP+ 1-oxidoreductase (No6) | pmet_r_0688 + 7.5689e-05 prot_Q12068 -> (S)-lactaldehyde + NADP(+) | cytoplasm | - | GRE2 [YOL151W] | -
L-sorbitol dehydrogenase (L-sorbose-producing) (arm) | L-glucitol + NAD -> pmet_r_0691 | cytoplasm | - | SOR2 [YDL246C] or SOR1 [YJR159W] or XYL2 [YLR070C] | -
L-sorbitol dehydrogenase (L-sorbose-producing) (No1) | 4.9692e-07 prot_Q07786 + pmet_r_0691 -> H+ + L-sorbose + NADH | cytoplasm | - | SOR2 [YDL246C] | -
L-sorbitol dehydrogenase (L-sorbose-producing) (No2) | 4.9692e-07 prot_P35497 + pmet_r_0691 -> H+ + L-sorbose + NADH | cytoplasm | - | SOR1 [YJR159W] | -
L-sorbitol dehydrogenase (L-sorbose-producing) (No3) | 1.5873e-05 prot_Q07993 + pmet_r_0691 -> H+ + L-sorbose + NADH | cytoplasm | - | XYL2 [YLR070C] | -
xylose reductase (arm) | D-xylose + H+ + NADPH -> pmet_r_1093 | cytoplasm | - | GRE3 [YHR104W] or NIT3 [YLR351C] | -
xylose reductase (No1) | 0.00098155 prot_P38715 + pmet_r_1093 -> NADP(+) + xylitol | cytoplasm | - | GRE3 [YHR104W] | -
xylitol dehydrogenase (D-xyulose-forming) (arm) | NAD + xylitol -> pmet_r_1092 | cytoplasm | - | SOR2 [YDL246C] or SOR1 [YJR159W] or XYL2 [YLR070C] | -
xylitol dehydrogenase (D-xyulose-forming) (No1) | 4.9692e-07 prot_Q07786 + pmet_r_1092 -> D-xylulose + H+ + NADH | cytoplasm | - | SOR2 [YDL246C] | -
xylulokinase (No1) | ATP + D-xylulose + 0.00043403 prot_P42826 -> ADP + D-xylulose 5-phosphate + H+ | cytoplasm | - | XKS1 [YGR194C] | -
ribulose 5-phosphate 3-epimerase (reversible) (No1) | D-xylulose 5-phosphate + 2.1368e-07 prot_P46969 -> D-ribulose 5-phosphate | cytoplasm | - | RPE1 [YJL121C] | -
ribulose 5-phosphate 3-epimerase (No1) | D-ribulose 5-phosphate + 2.1368e-07 prot_P46969 -> D-xylulose 5-phosphate | cytoplasm | - | RPE1 [YJL121C] | -
xylitol dehydrogenase (D-xyulose-forming) (No2) | 4.9692e-07 prot_P35497 + pmet_r_1092 -> D-xylulose + H+ + NADH | cytoplasm | - | SOR1 [YJR159W] | -
xylitol dehydrogenase (D-xyulose-forming) (No3) | 1.634e-06 prot_Q07993 + pmet_r_1092 -> D-xylulose + H+ + NADH | cytoplasm | - | XYL2 [YLR070C] | -
xylose reductase (No2) | 2.0653e-06 prot_P49954 + pmet_r_1093 -> NADP(+) + xylitol | cytoplasm | - | NIT3 [YLR351C] | -
UTP-glucose-1-phosphate uridylyltransferase (arm) | D-glucose 1-phosphate + H+ + UTP -> pmet_r_1084 | cytoplasm | - | YHL012W or UGP1 [YKL035W] | -
UTP-glucose-1-phosphate uridylyltransferase (No1) | pmet_r_1084 + 6.9444e-06 prot_P38709 -> diphosphate + UDP-D-glucose | cytoplasm | - | YHL012W | -
UTP-glucose-1-phosphate uridylyltransferase (reversible) (arm) | diphosphate + UDP-D-glucose -> pmet_r_1084_REV | cytoplasm | - | YHL012W or UGP1 [YKL035W] | -
UTP-glucose-1-phosphate uridylyltransferase (reversible) (No1) | 4.3745e-05 prot_P38709 + pmet_r_1084_REV -> D-glucose 1-phosphate + H+ + UTP | cytoplasm | - | YHL012W | -
UTP-glucose-1-phosphate uridylyltransferase (reversible) (No2) | 4.3745e-05 prot_P32861 + pmet_r_1084_REV -> D-glucose 1-phosphate + H+ + UTP | cytoplasm | - | UGP1 [YKL035W] | -
UTP-glucose-1-phosphate uridylyltransferase (No2) | pmet_r_1084 + 6.9444e-06 prot_P32861 -> diphosphate + UDP-D-glucose | cytoplasm | - | UGP1 [YKL035W] | -

Subsystem: Pentose and glucuronate interconversions